Bacterial secretion system - Methanobacterium subterraneum
KEGG pathway msub03070
Organism: Methanobacterium subterraneum (Prokaryotes > Archaea > Methanobacteriota > Methanobacterium)
Derived from the reference map by orthology, which does not show that the pathway is active here.
Class: Environmental Information Processing > Membrane transport

Gram-negative bacteria secrete a wide range of proteins whose functions include biogenesis of organelles, such as pilli and flagella, nutrient acquisition, virulence, and efflux of drugs and other toxins. Six distinct secretion systems have been shown to mediate protein export through the inner and outer membranes of Gram-negative bacteria. These pathways are highly conserved throughout the Gram-negative bacterial species. In Gram-positive bacteria, secreted proteins are commonly translocated across the single membrane by the Sec pathway or the two-arginine (Tat) pathway.

Genes:
- BK009_04345: preprotein translocase subunit SecD [K03072]
- BK009_04340: preprotein translocase subunit SecF [K03074]
- BK009_04775: preprotein translocase subunit SecY [K03076]
- BK009_06320: signal recognition particle-docking protein FtsY [K03110]
- BK009_08845: signal recognition particle protein Srp19 [K03106; EC 3.6.5.4]
